Organism: Legionella shakespearei DSM 23087. Proteins placed by automatic annotation (unreviewed entries).

Member: preQ1 synthase (EC 1.7.1.13). Genes: queF (Lsha_0282, A0A0W0Z880)
  7-aminomethyl-7-carbaguanine + 2 NADP(+) = 7-cyano-7-carbaguanine + 2 NADPH + 3 H(+) [RHEA:13409]
Member: S-adenosylmethionine:tRNA ribosyltransferase-isomerase (EC 2.4.99.17). Genes: queA (Lsha_0111, A0A0W0ZB93)
  7-aminomethyl-7-carbaguanosine(34) in tRNA + S-adenosyl-L-methionine = epoxyqueuosine(34) in tRNA + adenine + L-methionine + 2 H(+) [RHEA:32155]
Member: epoxyqueuosine reductase (EC 1.17.99.6). Genes: queH (Lsha_1682, A0A0W0YSS8)
  epoxyqueuosine(34) in tRNA + AH2 = queuosine(34) in tRNA + A + H2O [RHEA:32159]

Pathway: tRNA-queuosine biosynthesis (trna modification) in Legionella shakespearei DSM 23087.
